EMBL GEMs Bacillus okuhidensis DSM 13666: Fatty acid activation
Organism: Bacillus okuhidensis DSM 13666
3 reactions and 2 genes.
The model file names no subsystems; reactions are grouped by the subsystem or pathway that their identifiers have in BiGG, VMH, KEGG or MetaCyc, so a group may be only a fragment of its pathway.

reaction | equation | compartment | EC | gene rule | PMID
Fatty acid  CoA ligase  hexadecanoate | ATP + CoA + Hexadecanoate (n-C16:0) => AMP + Palmitoyl-CoA (n-C16:0CoA) + Diphosphate | cytosol | 6.2.1.3 | FED51_RS15770 [WP_010899247_1] or FED51_RS06330 [WP_053431651_1] | -
Fatty acid  CoA ligase  hexadecenoate | ATP + CoA + Hexadecenoate (n-C16:1) => AMP + Hexadecenoyl-CoA (n-C16:1CoA) + Diphosphate | cytosol | - | FED51_RS15770 [WP_010899247_1] or FED51_RS06330 [WP_053431651_1] | -
Fatty acid  CoA ligase  octadecenoate | ATP + CoA + Octadecenoate (n-C18:1) => AMP + Octadecenoyl-CoA (n-C18:1CoA) + Diphosphate | cytosol | - | FED51_RS15770 [WP_010899247_1] or FED51_RS06330 [WP_053431651_1] | -